Organism: Dyadobacter fermentans DSM 18053. Proteins placed by automatic annotation (unreviewed entries).

Sub-pathway: pyridoxine 5'-phosphate from D-erythrose 4-phosphate
Step 5 of 5: pyridoxine 5'-phosphate synthase (EC 2.6.99.2). Genes: pdxJ (Dfer_4728, C6W4V5)
  3-amino-2-oxopropyl phosphate + 1-deoxy-D-xylulose 5-phosphate = pyridoxine 5'-phosphate + phosphate + 2 H2O + H(+) [RHEA:15265]

Pathway: pyridoxine 5'-phosphate biosynthesis (cofactor biosynthesis) in Dyadobacter fermentans DSM 18053.
